5-phospho-alpha-D-ribose 1-diphosphate biosynthesis in Natronorubrum tibetense GA33

Class: Metabolic intermediate biosynthesis. Proteins placed by automatic annotation (unreviewed entries).

Sub-pathway: 5-phospho-alpha-D-ribose 1-diphosphate from D-ribose 5-phosphate (route I)
Step 1 of 1: ribose-phosphate diphosphokinase (EC 2.7.6.1). Genes: prs (C496_22059, L9VGR9)
  D-ribose 5-phosphate + ATP = 5-phospho-alpha-D-ribose 1-diphosphate + AMP + H(+) [RHEA:15609]
